Cell cycle organisation > cytokinesis > preprophase microtubule organization > TON1-TRM-PP2A (TTP) preprophase band formation complex > scaffolding component PP2A-phosphatase
Eragrostis curvula, MapMan bin assignment (PLAZA 5.0)

Identifier: 13.4.1.2.4
Parent bin: Cell cycle organisation > cytokinesis > preprophase microtubule organization > TON1-TRM-PP2A (TTP) preprophase band formation complex

Genes assigned to this bin (1):
- EJB05_44534
